Organism: Dioscorea dumetorum
Source: MapMan bin assignment (PLAZA 5.0)

Genes assigned to this bin (2):
- DDU227G0006
- DDU314G0417

MapMan bin: Cellular respiration > oxidative phosphorylation > NADH dehydrogenase complex > non-core modules > beta subcomplex > component NDUFB4
Identifier: 2.4.1.4.2.4
Parent bin: Cellular respiration > oxidative phosphorylation > NADH dehydrogenase complex > non-core modules > beta subcomplex
